Atrazine degradation - Bradyrhizobium dasycarpae
KEGG pathway bdy00791
Organism: Bradyrhizobium dasycarpae (Prokaryotes > Bacteria > Alphaproteobacteria > Bradyrhizobium)
Genes are placed on KEGG's reference pathway by orthology. The organism may not use every step.
Only part of this genome's gene assignments is listed here.
Class: Metabolism > Xenobiotics biodegradation and metabolism

Reactions
* Urea => CO2. Urea + H2O <=> CO2 + 2 Ammonia (R00131, EC 3.5.1.5). Catalysed by urease subunit alpha: ureC (ACETMP_28095).
* Urea-1-carboxylate => CO2. Urea-1-carboxylate + H2O <=> 2 CO2 + 2 Ammonia (R00005, EC 3.5.1.54). Catalysed by allophanate hydrolase: atzF (ACETMP_25630).
* Urea => HCO3-. Urea + 2 H2O <=> HCO3- + 2 Ammonia (R13420, EC 3.5.1.5). Catalysed by urease subunit alpha: ureC.
